Organism: Lotus japonicus
Source: MapMan bin assignment (PLAZA 5.0)

TRNA deaminase (1):
Lj3g0021692

TAD2-TAD3 tRNA deaminase complex (2):
Lj3g0011209 Lj4g0009154

MapMan bin: RNA processing > RNA modification > adenosine deamination
Identifier: 16.5.1
Parent bin: RNA processing > RNA modification
Child terms with annotated genes: RNA processing > RNA modification > adenosine deamination > tRNA adenosine deaminase (TAD1) (1); RNA processing > RNA modification > adenosine deamination > TAD2-TAD3 tRNA adenosine deaminase complex (2)
